# Cell cycle organisation > mitosis and meiosis > sister chromatid separation > cohesin loading > SCC2-SCC4 adherin complex

Organism: Hordeum vulgare
Source: MapMan bin assignment (PLAZA 5.0)

Cell cycle organisation > mitosis and meiosis > sister chromatid separation > cohesin loading > SCC2-SCC4 adherin complex > adherin (SCC2) (1):
Horvu_MOREX_2H01G383500

Cell cycle organisation > mitosis and meiosis > sister chromatid separation > cohesin loading > SCC2-SCC4 adherin complex > adherin (SCC4) (1):
Horvu_MOREX_2H01G401000

Identifier: 13.3.4.2.1
Parent bin: Cell cycle organisation > mitosis and meiosis > sister chromatid separation > cohesin loading
Child terms with annotated genes: Cell cycle organisation > mitosis and meiosis > sister chromatid separation > cohesin loading > SCC2-SCC4 adherin complex > adherin (SCC2) (1); Cell cycle organisation > mitosis and meiosis > sister chromatid separation > cohesin loading > SCC2-SCC4 adherin complex > adherin (SCC4) (1)
